Organism: Mus musculus (translated from human by orthology)

Regulation collected from pathway and interaction resources:
- Binding partners, no direction known: 2010315B03Rik [HuRI, IntAct; PMID 25416956, 32296183]; Adamtsl4 [HuRI, IntAct; PMID 25416956, 32296183]; Bysl [HuRI, InnateDB, IntAct; PMID 25416956, 32296183]; Cbx8 [HuRI, IntAct; PMID 25416956, 32296183]; Cchcr1 [HuRI, IntAct; PMID 25416956, 32296183]; Ctsz [HuRI, IntAct; PMID 25416956, 32296183]; Dgcr6 [HuRI, IntAct; PMID 25416956, 32296183]; Dmrt3 [HuRI, IntAct; PMID 25416956, 32296183]; Dydc1 [HPRD, HuRI, SPIKE; PMID 16189514, 17145710]; Fam161a [HuRI, IntAct; PMID 25416956, 32296183]; Fam90a1a [HuRI, IntAct; PMID 25416956, 32296183]; Fam90a1b [HuRI, IntAct; PMID 25416956, 32296183]; Fars2 [HuRI, IntAct; PMID 25416956, 32296183]; Gem [HuRI, IntAct; PMID 30886144, 32296183]; Gm14403 [HuRI, IntAct; PMID 25416956, 32296183]; Gm14410 [HuRI, IntAct; PMID 25416956, 32296183]; Gm14418 [HuRI, IntAct; PMID 25416956, 32296183]; Gorasp2 [HuRI, IntAct; PMID 25416956, 32296183]; Hoxb9 [HuRI, IntAct; PMID 25416956, 32296183]; Igbp1 [HINT, HPRD, Lit-BM-17, SPIKE; PMID 11685209, 16434393, 33961781, 11806752, 16713569]; Leng1 [HuRI, IntAct; PMID 25416956, 32296183]; Mettl17 [HINT, HuRI, IntAct; PMID 26871637, 25416956]; Mfap1a [HuRI, IntAct; PMID 25416956, 32296183]; Mid1 [HINT, HPRD, HuRI, IntAct, Lit-BM-17, SPIKE; PMID 11331580, 11806752, 16434393, 25910212, 33961781, 10400985, 25416956, 32296183, 26748699, 16713569]; [this gene product] [HINT, HPRD, HuRI, IntAct, Lit-BM-17; PMID 11331580, 11806752, 22829933, 25416956, 32296183]; Ppp1r18 [HuRI, IntAct; PMID 25416956, 32296183]; Prpf31 [HINT, HuRI, IntAct; PMID 25910212, 25416956, 32296183]; Psma1 [HuRI, IntAct; PMID 25416956, 32296183]; Spg21 [HuRI, IntAct; PMID 25416956, 32296183]; Syt17 [HINT, HuRI, IntAct; PMID 33961781, 25416956, 32296183]
- Binding partners, no direction known: Thap7 [HuRI, IntAct; PMID 25416956, 32296183]; Top3b [HuRI, IntAct; PMID 25416956, 32296183]; Trim54 [HuRI, IntAct; PMID 25416956, 32296183]; Ube2d1 [HINT, HuRI, IntAct, Lit-BM-17; PMID 21143188, 25416956, 32296183]; Ube2d2 [HINT, HuRI, Lit-BM-17; PMID 21143188]; Ube2d3 [HINT, HuRI, Lit-BM-17; PMID 21143188]; Ube2e2 [HINT, HuRI, IntAct; PMID 21143188, 25416956, 32296183]; Ube2e3 [HINT, HuRI; PMID 21143188]; Ube2n [HINT, Lit-BM-17; PMID 21143188, 19690564]; Zbtb24 [HuRI, IntAct; PMID 25416956, 32296183]; Zgpat [HINT, HuRI, IntAct; PMID 26871637, 25416956, 32296183]; Zscan12 [HuRI, IntAct; PMID 25416956, 32296183]

Target: Mid2
Identifier: B1AVF4